# RNA processing > organelle machinery > pre-mRNA splicing > mitochondrial RNA splicing > group-II intron splicing > splicing factor (mPTH)

Organism: Trochodendron aralioides
Source: MapMan bin assignment (PLAZA 5.0)

Genes assigned to this bin (1):
- TAR375G0398

Identifier: 16.11.4.2.1.9
Parent bin: RNA processing > organelle machinery > pre-mRNA splicing > mitochondrial RNA splicing > group-II intron splicing
